9305 (GEMsforTrophicLevels): Protein modification
Organism: Sarcophilus harrisii
10 reactions and 202 genes.

1. HMR_7624, EC 3.2.2.19
   [protein]-omega-N-(ADP-D-ribosyl)-L-arginine + H2O -> [protein]-L-arginine + ADP-ribose  (cytosol)
   Genes: ADPRH

2. HMR_7622, EC 3.5.3.15
   [protein]-L-arginine + H2O -> [protein]-L-citrulline + NH4+  (cytosol)
   Genes: LOC100922460 or LOC100923766 or LOC100927341 or LOC100924032 or LOC105750134

3. HMR_9735
   [protein]-L-citrulline + H2O -> [protein] + citrulline  (cytosol)

4. HMR_7282
   [protein] + asparagine -> [protein]-L-asparagine + H2O  (cytosol)

5. HMR_7616
   [protein] + tyrosine -> [protein]-L-tyrosine + H2O  (cytosol)

6. HMR_7617, EC 2.7.10.1, 2.7.10.2, 2.7.12.1, 2.7.12.2
   [protein]-L-tyrosine + ATP -> [protein]-tyrosine-phosphate + ADP + H+  (cytosol)
   Genes: (EGFR and ERBB2) or (MAP2K2 and MAP2K1) or (EPHA1 and LCK and PTK2B) or (FLT4 and KDR) or TXK or BMX or MAP2K4 or FER or MUSK or SYK or FGR or SPRYD3 or MAP2K7 or EPHA3 or ENSSHAG00000003274 or MATK or LOC100916187 or EPHB6 or JAK3 or STYK1 or AXL or DYRK4 or TIE1 or FGFR2 or INSR or TYK2 or EPHB4 or EPHB3 or CLK2 or DDR1 or FGFR3 or RET or FYN or KIT or PTK2 or EPHA2 or LYN or BLK or HCK or FGFR4 or CLK1 or PTK7 or EPHB2 or DYRK2 or DDR2 or PDGFRA or EPHA10 or EPHB1 or BTK or PEAK1 or IGF1R or ERBB4 or NTRK2 or JAK1 or MAP2K3 or MAP2K5 or EPHA8 or JAK2 or CLK3 or MERTK or ITK or TTK or RYK or MET or EPHA7 or ABL1 or INSRR or NTRK1 or CSF1R or ENSSHAG00000016960 or EPHA5 or PDGFRB or LTK or NTRK3 or TYRO3 or FGFR1 or EPHA4 or FLT3 or ENSSHAG00000018212 or SRMS or PTK6 or FRK or PBK or TEC or ENSSHAG00000020608 or CSK or SRC or TEK or ALK or LMTK2 or YES1 or EPHA6 or ABL2 or ROR2 or ENSSHAG00000025761 or ENSSHAG00000026089 or DYRK1A or ENSSHAG00000026735 or DYRK3 or TESK2 or PRAG1 or ROR1 or TESK1 or ENSSHAG00000029013 or FES or ENSSHAG00000031432

7. HMR_7618, EC 3.1.3.48
   [protein]-tyrosine-phosphate + H2O -> [protein]-L-tyrosine + Pi  (cytosol)
   Genes: PTPRE or DUSP1 or PTPRA or CDC14A or DUSP6 or CDC25A or DUSP18 or ACP1 or DUSP2 or PTPN11 or MTMR3 or PTPRK or ENSSHAG00000007253 or PTPRM or PTPN23 or SSH2 or DUSP9 or PTPRS or LOC100929397 or PTPN3 or PTPRB or PTPN13 or CDKN3 or CDC14B or PTPRR or EYA1 or LOC100919713 or DNAJC6 or PTPDC1 or DUSP15 or DUSP16 or EYA4 or PTPRN or STYXL1 or DUSP5 or EPM2A or PTPN5 or PTPRO or DUSP22 or PTPN21 or PTPRC or PTPN12 or PTPN6 or PTPRZ1 or EYA2 or PTPRU or FRMPD2 or PTPN14 or PTPRG or PTPRJ or STYXL2 or DUSP14 or DUSP7 or CHMP4A or PTP4A3 or LOC100934707 or ENSSHAG00000023519 or DUSP26 or PTPN2 or PTPMT1 or PTP4A1 or PTP4A2 or SSH1 or DUSP10 or ENSSHAG00000025567 or ENSSHAG00000025699 or PTPN7 or ENSSHAG00000026149 or PTPRD or DUSP11 or PTPN22 or EYA3 or LOC100919449 or PTPN4 or DUSP12 or DUSP28 or PTPRT or DUSP19 or DUSP4 or PTPN1 or DUSP23 or PTPN9 or CDC25B

8. HMR_7619, EC 2.8.2.20
   [protein]-L-tyrosine + PAPS <-> [protein]-tyrosine-O-sulfate + H+ + PAP  (cytosol)
   Genes: TPST1 or TPST2

9. HMR_7621
   [protein] + arginine -> [protein]-L-arginine + H2O  (cytosol)

10. HMR_7626, EC 3.2.2.19
   H2O + N(omega)-(ADP-D-ribosyl)-L-arginine -> ADP-ribose + arginine  (cytosol)
   Genes: ADPRH